Virion - Adenovirus - Pipistrellus kuhlii (Kuhl's pipistrelle)
KEGG pathway pkl03267
Organism: Pipistrellus kuhlii (Kuhl's pipistrelle) (Eukaryotes > Animals > Mammals > Chiroptera)
Genes are placed on KEGG's reference pathway by orthology. The organism may not use every step.
Class: Genetic Information Processing > Information processing in viruses

Genes
  CD80 (118724332): CD80 antigen [K05412]
  CD86 (118723527): T-lymphocyte activation antigen CD86 isoform X1 [K05413]
  CXADR (118724768): coxsackievirus and adenovirus receptor [K06788]
